Organism: Pandoraea pnomenusa 3kgm, genome GCF_000590495.2 (Betaproteobacteria); 7 of 7 orthologous groups of one pathway present.

- SsuD, Pyrimidine monooxygenase RutA (COG2141; EC 1.14.99.46): U875_RS04220 (WP_023594579.1, 344 aa), U875_RS07950 (WP_023595295.1, 378 aa), U875_RS19870 (WP_023597646.1, 333 aa)
  (1) uracil + FMNH2 + NADH + O2 = (Z)-3-ureidoacrylate + FMN + NAD(+) + H2O + H(+). (2) thymine + FMNH2 + NADH + O2 = (Z)-2-methylureidoacrylate + FMN + NAD(+) + H2O + H(+)
- PncA, Ureidoacrylate amidohydrolase (COG1335; EC 3.5.1.110): U875_RS07715 (WP_023595253.1, 206 aa), U875_RS09860 (WP_023595682.1, 185 aa), U875_RS10290 (WP_024788476.1, 201 aa), U875_RS18370 (WP_023597352.1, 228 aa)
  (1) (Z)-3-ureidoacrylate + H2O + H(+) = (Z)-3-aminoacrylate + NH4(+) + CO2. (2) (Z)-2-methylureidoacrylate + H2O + H(+) = (Z)-2-methylaminoacrylate + NH4(+) + CO2
- RidA, Enamine deaminase RidA (COG0251; EC 3.5.99.10): U875_RS00855 (WP_023593938.1, 136 aa), U875_RS06785 (WP_023595075.1, 144 aa), U875_RS07255 (WP_023871799.1, 135 aa), U875_RS07545 (WP_023595222.1, 123 aa), U875_RS08380 (WP_023595388.1, 118 aa), U875_RS08985 (WP_023595507.1, 118 aa), U875_RS11330 (WP_023595979.1, 154 aa), U875_RS15185 (WP_023873801.1, 151 aa), U875_RS17560 (WP_031627376.1, 148 aa), U875_RS19345 (WP_023873122.1, 128 aa), U875_RS19925 (WP_023597657.1, 137 aa), U875_RS20235 (WP_023597719.1, 132 aa), U875_RS22840 (WP_023598232.1, 117 aa)
  (1) 2-iminobutanoate + H2O = 2-oxobutanoate + NH4(+). (2) 2-iminopropanoate + H2O = pyruvate + NH4(+)
- NfnB, Malonic semialdehyde reductase (COG0778; EC 1.1.1.298): U875_RS11435 (WP_023595999.1, 345 aa), U875_RS11490 (WP_023596010.1, 217 aa), U875_RS13980 (WP_029754081.1, 227 aa), U875_RS15095 (WP_023596716.1, 197 aa)
  3-hydroxypropanoate + NADP(+) = 3-oxopropanoate + NADPH + H(+)
- YdfG, 3-hydroxy acid dehydrogenase (COG4221; 1.1.1.298;EC 1.1.1.381): U875_RS03685 (WP_023594473.1, 298 aa)
  3-hydroxypropanoate + NADP(+) = 3-oxopropanoate + NADPH + H(+); L-allo-threonine + NADP(+) = aminoacetone + CO2 + NADPH
- RutF, NADH-flavin reductase (COG1853; EC 1.5.1.42): U875_RS00960 (WP_023593959.1, 175 aa), U875_RS06065 (WP_023594935.1, 172 aa), U875_RS07960 (WP_029753831.1, 318 aa), U875_RS09100 (WP_023871614.1, 206 aa), U875_RS15705 (WP_023596836.1, 206 aa), U875_RS15840 (WP_023596863.1, 172 aa), U875_RS16885 (WP_023597076.1, 184 aa), U875_RS19420 (WP_023597555.1, 195 aa), U875_RS20675 (WP_023597808.1, 214 aa)
  FMNH2 + NAD(+) = FMN + NADH + 2 H(+)
- UraA, Xanthine/uracil permease (COG2233): U875_RS07040 (WP_023595129.1, 456 aa), U875_RS12355 (WP_023596179.1, 455 aa), U875_RS24185 (WP_023598490.1, 435 aa)

Pathway or system: Pyrimidine degradation.
